DNA damage response > homologous recombination repair (HR) > Smc5-Smc6 complex > NSE2-SMC5-SMC6 subcomplex > component SMC5
Oryza sativa Kitaake, MapMan bin assignment (PLAZA 5.0)

Identifier: 14.3.6.1.1
Parent bin: DNA damage response > homologous recombination repair (HR) > Smc5-Smc6 complex > NSE2-SMC5-SMC6 subcomplex

Genes assigned to this bin (1):
- OsKitaake05g288400
